# Lipid metabolism > phytosterol biosynthesis > plant sterol pathway > sterol delta7 reductase

Organism: Chenopodium quinoa
Source: MapMan bin assignment (PLAZA 5.0)

Genes assigned to this bin (2):
- LOC110687958 (7-dehydrocholesterol reductase)
- LOC110726750 (7-dehydrocholesterol reductase-like)

Identifier: 5.5.1.6
Parent bin: Lipid metabolism > phytosterol biosynthesis > plant sterol pathway
